Organism: Cucumis sativus L.
Source: MapMan bin assignment (PLAZA 5.0)

Genes assigned to this bin (1):
- CsaV3_2G031270

MapMan bin: Cell cycle organisation > DNA replication > maturation > ribonuclease H2 complex > subunit B
Identifier: 13.2.4.1.2
Parent bin: Cell cycle organisation > DNA replication > maturation > ribonuclease H2 complex
